DTTP biosynthesis in Austrofundulus limnaeus

Class: Pyrimidine metabolism. Proteins placed by automatic annotation (unreviewed entries).

Member: thymidylate synthase (EC 2.1.1.45). Genes: tyms (A0A2I4BLY1)
  dUMP + (6R)-5,10-methylene-5,6,7,8-tetrahydrofolate = 7,8-dihydrofolate + dTMP [RHEA:12104]
Other members. Genes: LOC106532060 (A0A2I4CU34)
